A KEGG organism pathway
Organism: Candidatus Rickettsiella viridis (Prokaryotes > Bacteria > other Gammaproteobacteria > Rickettsiella)
Projected from a reference pathway through KEGG orthologs, so not all of it need apply to this organism.

## Reactions
* gamma-L-Glutamyl-L-cysteine => Glutathione. ATP + gamma-L-Glutamyl-L-cysteine + Glycine <=> ADP + Orthophosphate + Glutathione (R00497, EC 6.3.2.3). Catalysed by glutathione synthase: gshB (RVIR1_05910).
* Cys-Gly => Glycine + L-Cysteine. Cys-Gly + H2O <=> L-Cysteine + Glycine (R00899, EC 3.4.11.1, 3.4.11.2). Catalysed by leucyl aminopeptidase: pepB (RVIR1_10550), pepA (RVIR1_12050); aminopeptidase N: pepN (RVIR1_13090).
* RX + Glutathione => R-S-Glutathione. RX + Glutathione <=> Halide + R-S-Glutathione (R03522, EC 2.5.1.18). Catalysed by glutathione S-transferase: gst (RVIR1_07670).
* R-S-Cysteinylglycine => S-Substituted L-cysteine + Glycine. R-S-Cysteinylglycine + H2O <=> S-Substituted L-cysteine + Glycine (R04951, EC 3.4.11.1, 3.4.11.2). Catalysed by leucyl aminopeptidase: pepB, pepA; aminopeptidase N: pepN.
* NADP+ => NADPH. Isocitrate + NADP+ <=> 2-Oxoglutarate + CO2 + NADPH + H+ (R00267, EC 1.1.1.42). Catalysed by isocitrate dehydrogenase: icd (RVIR1_03880).
* L-Ornithine => Putrescine. L-Ornithine <=> Putrescine + CO2 (R00670, EC 4.1.1.17). Catalysed by ornithine decarboxylase: speF (RVIR1_13590).

The pathway described above: Glutathione metabolism - Candidatus Rickettsiella viridis
KEGG pathway rvi00480
Class: Metabolism > Metabolism of other amino acids
